A KEGG organism pathway
Organism: Meriones unguiculatus (Mongolian gerbil) (Eukaryotes > Animals > Mammals > Rodents)
Derived from the reference map by orthology, which does not show that the pathway is active here.

## Interactions and regulation (reference wiring, genes placed by orthology)
* Key: -> activation, -| inhibition, => induced expression, =| repressed expression, --- binding, -+- dissociation, ..> indirect effect, -/- lost interaction, ... state change.
* 110545437 [ZAP70] -> Lat (phosphorylation)
* Lat -> Plcg1
* Prkcq -> Card10/Card11/Card14 (phosphorylation)
* Il1b -> Il1r1
* Il1r1 -> the complex of Irak1/Irak4 + Myd88 + Traf6
* the complex of Irak1/Irak4 + Myd88 + Traf6 -> the complex of Tab1/Tab2/Tab3 + Map3k7
* Syk -> Btk (phosphorylation)
* the complex of Btk + Blnk -> Plcg2
* Prkcb -> Card10/Card11/Card14 (phosphorylation)
* Tnf -> Tnfrsf1a
* Tnfrsf1a -> the complex of Traf2/Traf5 + Ripk1 + Tradd
* the complex of Traf2/Traf5 + Ripk1 + Tradd -> the complex of Tab1/Tab2/Tab3 + Map3k7
* Eda -> Edar
* Edar --- Edaradd
* Edaradd --- Traf6
* Traf6 -> the complex of Tab1/Tab2/Tab3 + Map3k7
* Eda -> Eda2r
* Eda2r --- the complex of Traf3 + Traf6
* the complex of Traf3 + Traf6 -> the complex of Tab1/Tab2/Tab3 + Map3k7
* Birc3/Birc2 ubiquitinates Ripk1
* Cyld -| Traf6
* Map3k7 -> Ikbkb (phosphorylation)
* Ikbkb phosphorylates Nfkbia
* Nfkbia -+- the complex of Nfkb1 + Rela
* the complex of Nfkb1 + Rela => Birc3/Birc2; Xiap; Bcl2l1; Bcl2; Gadd45b/Gadd45a/Gadd45g; Traf1/Traf2; Bcl2a1; Nfkb2; Il1b; Tnf; Tnfaip3; Nfkbia; Ptgs2; 110555685 [CCL4]; 110560483 [CXCL1_2_3]/110560489 [CXCL1_2_3]/110560490 [CXCL1_2_3]; Vcam1
* Nfkb1 => Cflar
* Cd14 -> Tlr4
* Tlr4 -> the complex of Tirap + Myd88; the complex of Ticam2 + Ticam1
* the complex of Ticam2 + Ticam1 -> the complex of Ripk1 + Traf6
* the complex of Ripk1 + Traf6 -> the complex of Tab1/Tab2/Tab3 + Map3k7
* the complex of Tirap + Myd88 -> the complex of Irak1/Irak4 + Traf6
* the complex of Irak1/Irak4 + Traf6 -> the complex of Tab1/Tab2/Tab3 + Map3k7
* Traf2/Traf6 -> the complex of Tab1/Tab2/Tab3 + Map3k7
* Ppp1r13l -| Rela
* Cd40lg -> Cd40
* Cd40 --- Traf6; the complex of Traf2 + Traf3
* the complex of Traf2 + Traf3 -> Map3k14
* Map3k14 -> Chuk/110544653 [IKBKA] (phosphorylation)
* Chuk/110544653 [IKBKA] -> Nfkb2 (phosphorylation)
* Birc3/Birc2 ubiquitinates Traf3
* Csnk2a2/Csnk2a1/Csnk2b phosphorylates Nfkbia
* Nfkbia -+- the complex of Nfkb1 + Rela
* the complex of Nfkb1 + Rela => Bcl2l1; Bcl2a1
* Nfkbia -+- the complex of Nfkb1 + Rela
* the complex of Nfkb1 + Rela => Plau; Bcl2l1
* Tnfsf11 -> Tnfrsf11a
* Tnfrsf11a --- the complex of Traf6 + Traf2
* the complex of Traf6 + Traf2 -> Map3k14; the complex of Tab1/Tab2/Tab3 + Map3k7
* Ltb -> Ltbr
* Ltbr --- the complex of Traf2 + Traf5; the complex of Traf2 + Traf3
* the complex of Traf2 + Traf5 -> Map3k14
* Map3k14 -> the complex of Tab1/Tab2/Tab3 + Map3k7
* the complex of Traf2 + Traf3 -> Map3k14
* Tnfsf14 -> Ltbr
* Tnfsf13b -> Tnfrsf13c
* Tnfrsf13c --- the complex of Traf2 + Traf3
* the complex of Traf2 + Traf3 -> Map3k14; Btk
* Btk -> the complex of Ikbkg + Chuk/110544653 [IKBKA] + Ikbkb
* Eda2r --- the complex of Traf3 + Traf6
* the complex of Traf3 + Traf6 -> Map3k14
* the complex of Relb + Nfkb2 => Ccl19; Ccl21; Cxcl12; Tnfsf13b; Icam1

## Genes
* Tnfrsf11a (110539357): tumor necrosis factor receptor superfamily member 11A isoform X1 [K05147]
* Erc1 (110540478): ELKS/Rab6-interacting/CAST family member 1 isoform X1 [K16072]
* Tab2 (110540621): TGF-beta-activated kinase 1 and MAP3K7-binding protein 2 isoform X1 [K04404]
* Tab3 (110541022): TGF-beta-activated kinase 1 and MAP3K7-binding protein 3 isoform X2 [K12793]
* Eda (110541346): ectodysplasin-A isoform X1 [K05480]
* Eda2r (110541605): tumor necrosis factor receptor superfamily member 27 isoform X1 [K05163]
* Btk (110541656): tyrosine-protein kinase BTK [K07370; EC 2.7.10.2]
* Lyn (110541812): tyrosine-protein kinase Lyn isoform X1 [K05854; EC 2.7.10.2]
* Xiap (110542115): E3 ubiquitin-protein ligase XIAP [K04725; EC 2.3.2.27]
* 110544653: LOW QUALITY PROTEIN: inhibitor of nuclear factor kappa-B kinase subunit alpha-like [K04467; EC 2.7.11.10]
* 110545437: tyrosine-protein kinase ZAP-70 [K07360; EC 2.7.10.2]
* Tradd (110545551): tumor necrosis factor receptor type 1-associated DEATH domain protein [K03171]
* Tnfsf14 (110545618): tumor necrosis factor ligand superfamily member 14 [K05477]
* Map3k14 (110545661): mitogen-activated protein kinase kinase kinase 14 [K04466; EC 2.7.11.25]
* Ticam1 (110546236): TIR domain-containing adapter molecule 1 [K05842]
* Blnk (110546295): B-cell linker protein [K07371]
* Malt1 (110546634): mucosa-associated lymphoid tissue lymphoma translocation protein 1 isoform X1 [K07369; EC 3.4.22.-]
* Ccl19 (110547116): C-C motif chemokine 19 [K05512]
* Ccl21 (110547138): C-C motif chemokine 21 [K16062]
* 110547707: LOW QUALITY PROTEIN: E3 ubiquitin/ISG15 ligase TRIM25-like [K10652; EC 2.3.2.27]
* Lat (110548013): linker for activation of T-cells family member 1 isoform X1 [K07362]
* Lck (110548547): tyrosine-protein kinase Lck [K05856; EC 2.7.10.2]
* Ltbr (110548571): tumor necrosis factor receptor superfamily member 3 [K03159]
* Tnfrsf1a (110548604): tumor necrosis factor receptor superfamily member 1A [K03158]
* Ube2i (110548728): SUMO-conjugating enzyme UBC9 [K10577]
* Cyld (110548860): ubiquitin carboxyl-terminal hydrolase CYLD isoform X1 [K08601; EC 3.4.19.12]
* Rela (110549347): transcription factor p65 isoform X1 [K04735]
* Cd40 (110549441): tumor necrosis factor receptor superfamily member 5 isoform X1 [K03160]
* Atm (110549468): serine-protein kinase ATM isoform X1 [K04728; EC 2.7.11.1]
* Bcl2a1 (110549489): bcl-2-related protein A1 [K02162]
* Card14 (110550037): caspase recruitment domain-containing protein 14 isoform X2 [K20913]
* Bcl2l1 (110550083): bcl-2-like protein 1 isoform X1 [K04570]
* Plcg2 (110550263): 1-phosphatidylinositol 4,5-bisphosphate phosphodiesterase gamma-2 [K05859; EC 3.1.4.11]
* Csnk2a2 (110551175): casein kinase II subunit alpha' isoform X1 [K03097; EC 2.7.11.1]
* Il1b (110551400): interleukin-1 beta [K04519]
* Ppp1r13l (110551500): relA-associated inhibitor [K27356]
* Relb (110551541): transcription factor RelB isoform X2 [K09253]
* Vcam1 (110551868): vascular cell adhesion protein 1 isoform X1 [K06527]
* Plau (110552013): urokinase-type plasminogen activator [K01348; EC 3.4.21.73]
* Syk (110552352): tyrosine-protein kinase SYK isoform X1 [K05855; EC 2.7.10.2]
* Plcg1 (110552794): 1-phosphatidylinositol 4,5-bisphosphate phosphodiesterase gamma-1 isoform X1 [K01116; EC 3.1.4.11]
* Chuk (110552966): inhibitor of nuclear factor kappa-B kinase subunit alpha isoform X1 [K04467; EC 2.7.11.10]
* Traf3 (110553240): TNF receptor-associated factor 3 isoform X1 [K03174]
* Ptgs2 (110553489): prostaglandin G/H synthase 2 [K11987; EC 1.14.99.1]
* Birc3 (110553751): baculoviral IAP repeat-containing protein 3 isoform X1 [K16060]
* Birc2 (110553757): baculoviral IAP repeat-containing protein 2 isoform X4 [K16060]
* Pidd1 (110553932): p53-induced death domain-containing protein 1 [K10130]
* Tnfrsf13c (110554102): tumor necrosis factor receptor superfamily member 13C [K05151]
* Card11 (110554731): caspase recruitment domain-containing protein 11 [K07367]
* Myd88 (110555059): myeloid differentiation primary response protein MyD88 isoform X1 [K04729]
* Tnfsf13b (110555175): tumor necrosis factor ligand superfamily member 13B isoform X2 [K05476]
* Tirap (110555283): toll/interleukin-1 receptor domain-containing adapter protein [K05403]
* Trim25 (110555547): E3 ubiquitin/ISG15 ligase TRIM25 isoform X1 [K10652; EC 2.3.2.27]
* Gadd45b (110555604): growth arrest and DNA damage-inducible protein GADD45 beta [K04402]
* Pias4 (110555610): E3 SUMO-protein ligase PIAS4 [K16065; EC 2.3.2.27]
* 110555685: C-C motif chemokine 4 [K12964]
* Icam1 (110555772): intercellular adhesion molecule 1 isoform X1 [K06490]
* Csnk2a1 (110555818): LOW QUALITY PROTEIN: casein kinase II subunit alpha [K03097; EC 2.7.11.1]
* Nfkb2 (110556458): nuclear factor NF-kappa-B p100 subunit isoform X1 [K04469]
* Ikbkb (110556613): inhibitor of nuclear factor kappa-B kinase subunit beta isoform X1 [K07209; EC 2.7.11.10]
* Prkcq (110556894): protein kinase C theta type [K18052; EC 2.7.11.13]
* Traf2 (110557003): TNF receptor-associated factor 2 isoform X1 [K03173; EC 2.3.2.27]
* Cd14 (110557360): monocyte differentiation antigen CD14 [K04391]
* Traf6 (110557497): TNF receptor-associated factor 6 [K03175; EC 2.3.2.27]
* Cflar (110557663): CASP8 and FADD-like apoptosis regulator [K04724]
* Bcl2 (110557800): apoptosis regulator Bcl-2 [K02161]
* Tab1 (110557813): TGF-beta-activated kinase 1 and MAP3K7-binding protein 1 [K04403]
* Ticam2 (110557909): TIR domain-containing adapter molecule 2 [K05409]
* Bcl10 (110558307): B-cell lymphoma/leukemia 10 [K07368]
* Gadd45a (110558423): growth arrest and DNA damage-inducible protein GADD45 alpha isoform X2 [K04402]
* Nfkb1 (110558602): nuclear factor NF-kappa-B p105 subunit isoform X2 [K02580]
* Card10 (110558861): caspase recruitment domain-containing protein 10 isoform X2 [K20912]
* Gadd45g (110559073): growth arrest and DNA damage-inducible protein GADD45 gamma [K04402]
* Parp1 (110559482): poly [ADP-ribose] polymerase 1 isoform X1 [K24070; EC 2.4.2.30]
* Prkcb (110559612): protein kinase C beta type isoform X1 [K19662; EC 2.7.11.13]
* Edaradd (110559767): ectodysplasin-A receptor-associated adapter protein isoform X1 [K23324]
* Il1r1 (110559960): interleukin-1 receptor type 1 isoform X1 [K04386]
* Csnk2b (110560132): casein kinase II subunit beta [K03115]
* Tnf (110560136): LOW QUALITY PROTEIN: tumor necrosis factor [K03156]
* Ltb (110560142): lymphotoxin-beta [K03157]
* 110560483: C-X-C motif chemokine 1/2/3 [K05505]
* 110560489: C-X-C motif chemokine 1/2/3 [K05505]
* 110560490: C-X-C motif chemokine 1/2/3 [K05505]
* Ripk1 (110561376): receptor-interacting serine/threonine-protein kinase 1 isoform X1 [K02861; EC 2.7.11.1]
* Cd40lg (110561796): CD40 ligand [K03161]
* Nfkbia (110562401): NF-kappa-B inhibitor alpha [K04734]
* Tnfsf11 (110562414): tumor necrosis factor ligand superfamily member 11 [K05473]
* Ikbkg (110562528): NF-kappa-B essential modulator isoform X3 [K07210]
* Irak4 (110563636): interleukin-1 receptor-associated kinase 4 isoform X1 [K04733; EC 2.7.11.1]
* Traf1 (110563759): TNF receptor-associated factor 1 isoform X3 [K03172]
* Edar (110564333): tumor necrosis factor receptor superfamily member EDAR isoform X2 [K05162]
* Cxcl12 (110565182): stromal cell-derived factor 1 isoform X1 [K10031]
* Tlr4 (110565332): toll-like receptor 4 [K10160]
* Map3k7 (110565808): mitogen-activated protein kinase kinase kinase 7 isoform X1 [K04427; EC 2.7.11.25]
* Lbp (110566064): lipopolysaccharide-binding protein isoform X1 [K05399]
* Traf5 (110566223): TNF receptor-associated factor 5 isoform X1 [K09849]
* Tnfaip3 (110566369): tumor necrosis factor alpha-induced protein 3 isoform X1 [K11859; EC 3.4.19.12]
* Irak1 (110566945): interleukin-1 receptor-associated kinase 1 isoform X1 [K04730; EC 2.7.11.1]
* Ly96 (132654750): lymphocyte antigen 96 [K05400]

## Compounds on the reference map, across all species
Calcium cation; Diacylglycerol; D-myo-Inositol 1,4,5-trisphosphate

Name of this pathway: NF-kappa B signaling pathway - Meriones unguiculatus (Mongolian gerbil)
KEGG pathway mun04064
Class: Environmental Information Processing > Signal transduction

Nuclear factor-kappa B (NF-kappa B) is the generic name of a family of transcription factors that function as dimers and regulate genes involved in immunity, inflammation and cell survival. There are several pathways leading to NF-kappa B-activation. The canonical pathway is induced by tumour necrosis factor-alpha (TNF-alpha), interleukin-1 (IL-1) or byproducts of bacterial and viral infections. This pathway relies on IKK- mediated IkappaB-alpha phosphorylation on Ser32 and 36, leading to its degradation, which allows the p50/p65 NF-kappa B dimer to enter the nucleus and activate gene transcription. Atypical pathways are IKK-independent and rely on phosphorylation of IkappaB-alpha on Tyr42 or on Ser residues in IkappaB-alpha PEST domain. The non-canonical pathway is triggered by particular members of the TNFR superfamily, such as lymphotoxin-beta (LT-beta) or BAFF. It involves NIK and IKK-alpha-mediated p100 phosphorylation and processing to p52, resulting in nuclear translocation of p52/RelB heterodimers.

## Related pathways
* Proteasome; Calcium signaling pathway; Cytokine-cytokine receptor interaction; Ubiquitin mediated proteolysis; Apoptosis; Osteoclast differentiation; Toll-like receptor signaling pathway; RIG-I-like receptor signaling pathway; T cell receptor signaling pathway; B cell receptor signaling pathway
